AGORA2 Pseudomonas otitidis LNU E 001: Glycerophospholipid metabolism (part 1 of 2)
Organism: Pseudomonas otitidis LNU E 001
181 reactions and 33 genes.
Reactions are grouped by the subsystem they have in other AGORA2 strains.

reaction | equation | compartment | EC | gene rule | PMID
AIHPDCOATA: 14-methyl-hexa-decanoyl-ACP[acyl-carrier-protein] transferase | 14-methyl-hexa-decanoyl-ACP + CoA <-> acyl carrier protein + fa12coa,Anteiso-C17:0 CoA Anteisoheptadecanoyl-CoA | cytoplasm | 2.3.1.180 | CR65_RS0114185 or CR65_RS0105910 | -
2MBCOATA: 2-methylbutanoyl-CoA[acyl-carrier-protein] transferase | 2-methylbutanoyl-CoA(4-) + acyl carrier protein <-> 2-methylbutanoyl-ACP,2-methylbutyryl-ACP + CoA | cytoplasm | 2.3.1.180 | CR65_RS0105910 or CR65_RS0114185 | -
AIPDCOATA: 12-methyl-tetra-decanoyl-ACP[acyl-carrier-protein] transferase | 12-methyl-tetra-decanoyl-ACP + CoA <-> acyl carrier protein + fa4coa,Anteiso-C15:0 CoA Anteisopentadecanoyl-CoA | cytoplasm | 2.3.1.180 | CR65_RS0114185 or CR65_RS0105910 | -
IBCOATA: 2-methylpropionyl-CoA[acyl-carrier-protein] transferase | acyl carrier protein + isobutyryl-CoA(4-) <-> 2-methylpropionyl-ACP,isobutyryl-ACP + CoA | cytoplasm | 2.3.1.180 | CR65_RS0105910 or CR65_RS0114185 | -
IHDCOATA: 14-methyl-pentadecanoyl-ACP[acyl-carrier-protein] transferase | 14-methyl-pentadecanoyl-ACP + CoA <-> acyl carrier protein + fa6coa,Iso-C16:0 CoA Isohexadecanoyl-CoA | cytoplasm | 2.3.1.180 | CR65_RS0105910 or CR65_RS0114185 | -
IHPDCOATA: 15-methyl-hexa-decanoyl-ACP[acyl-carrier-protein] transferase | 15-methyl-hexa-decanoyl-ACP + CoA <-> acyl carrier protein + fa11coa, Iso-C17:0 CoA Isoheptadecanoyl-CoA | cytoplasm | 2.3.1.180 | CR65_RS0114185 or CR65_RS0105910 | -
IPDCOATA: 13-methyl-tetra-decanoyl-ACP[acyl-carrier-protein] transferase | 13-methyl-tetra-decanoyl-ACP + CoA <-> acyl carrier protein + fa3coa,Iso-C15:0 CoA Isopentadecanoyl-CoA | cytoplasm | 2.3.1.180 | CR65_RS0105910 or CR65_RS0114185 | -
ITDCOATA: 12-methyl-tridecanoyl-ACP[acyl-carrier-protein] transferase | 12-methyl-tridecanoyl-ACP + CoA <-> acyl carrier protein + fa1coa,Iso-C14:0 CoA Isotetradecanoyl-CoA | cytoplasm | 2.3.1.180 | CR65_RS0105910 or CR65_RS0114185 | -
IVCOATA: 3-methylbutanoyl-CoA[acyl-carrier-protein] transferase | acyl carrier protein + Isovaleryl-CoA <-> 3-methylbutanoyl-ACP,isovaleryl-ACP + CoA | cytoplasm | 2.3.1.180 | CR65_RS0114185 or CR65_RS0105910 | -
PMTCOATA: hexadecanoyl-ACP[acyl-carrier-protein] transferase | CoA + Palmitoyl-ACP (n-C16:0ACP) <-> acyl carrier protein + Palmitoyl-CoA (n-C16:0CoA) | cytoplasm | 2.3.1.180 | CR65_RS0105910 or CR65_RS0114185 | -
STCOATA: stearyl-ACP[acyl-carrier-protein] transferase | CoA + Octadecanoyl-ACP (n-C18:0ACP) <-> acyl carrier protein + Stearoyl-CoA (n-C18:0CoA) | cytoplasm | 2.3.1.180 | CR65_RS0114185 or CR65_RS0105910 | -
TDCOATA: tetradecanoyl-ACP[acyl-carrier-protein] transferase | CoA + Myristoyl-ACP (n-C14:0ACP) <-> acyl carrier protein + Tetradecanoyl-CoA (n-C14:0CoA) | cytoplasm | 2.3.1.180 | CR65_RS0105910 or CR65_RS0114185 | -
ACOAAGPAT140: myristoyl-1-acylglycerol-3-phosphate O-acyltransferase | 1-tetradecanoyl-sn-glycerol 3-phosphate + Tetradecanoyl-CoA (n-C14:0CoA) -> CoA + 1,2-ditetradecanoyl-sn-glycerol 3-phosphate | cytoplasm | 2.3.1.51 | CR65_RS0104865 or CR65_RS0114990 or CR65_RS0116685 or CR65_RS0111490 | -
DASYN140: CDP-diacylglycerol synthetase (n-C14:0) | CTP + H+ + 1,2-ditetradecanoyl-sn-glycerol 3-phosphate -> CDP-1,2-ditetradecanoylglycerol + Diphosphate | cytoplasm | 2.7.7.41 | CR65_RS0104860 or CR65_RS0120345 | -
PGSA140: Phosphatidylglycerol synthase (n-C14:0) | CDP-1,2-ditetradecanoylglycerol + Glycerol 3-phosphate -> CMP + H+ + Phosphatidylglycerophosphate (ditetradecanoyl, n-C14:0) | cytoplasm | 2.7.8.5 | CR65_RS0107280 or CR65_RS0104885 | -
PGPP140: phosphatidylglycerol phosphate phosphatase (n-C14:0) | H2O + Phosphatidylglycerophosphate (ditetradecanoyl, n-C14:0) -> Phosphatidylglycerol (ditetradecanoyl, n-C14:0) + phosphate | cytoplasm | 3.1.3.27 | CR65_RS0126770 | -
CLPNS140: myristoyl-cardiolipin synthase | 2 Phosphatidylglycerol (ditetradecanoyl, n-C14:0) <-> cardiolipin (tetratetradecanoyl, n-C14:0) + Glycerol | cytoplasm | 2.7.8.- | CR65_RS0108895 or CR65_RS0126310 or CR65_RS0110565 or CR65_RS0116625 | -
CLPNS160: palmitoyl-cardiolipin synthase | 2 Phosphatidylglycerol (dihexadecanoyl, n-C16:0) <-> cardiolipin (tetrahexadecanoyl, n-C16:0) + Glycerol | cytoplasm | 2.7.8.- | CR65_RS0116625 or CR65_RS0110565 or CR65_RS0126310 or CR65_RS0108895 | -
CLPNS180: stearoyl-cardiolipin synthase | 2 Phosphatidylglycerol (dioctadecanoyl, n-C18:0) <-> cardiolipin (tetraoctadecanoyl, n-C18:0) + Glycerol | cytoplasm | 2.7.8.- | CR65_RS0116625 or CR65_RS0110565 or CR65_RS0126310 or CR65_RS0108895 | -
CLPNSAI15: anteisopentadecanoyl-cardiolipin synthase | 2 Phosphatidylglycerol (12-methyl-tetradecanoyl, anteiso-C15) <-> cardiolipin (12-methyl-tetradecanoyl, anteiso-C15) + Glycerol | cytoplasm | 2.7.8.- | CR65_RS0116625 or CR65_RS0126310 or CR65_RS0110565 or CR65_RS0108895 | -
CLPNSAI17: anteisoheptadecanoyl-cardiolipin synthase | 2 Phosphatidylglycerol (14-methyl-hexadecanoyl, anteiso-C17) <-> cardiolipin (14-methyl-hexadecanoyl, anteiso-C17) + Glycerol | cytoplasm | 2.7.8.- | CR65_RS0116625 or CR65_RS0108895 or CR65_RS0110565 or CR65_RS0126310 | -
CLPNSI14: isotetradecanoyl-cardiolipin synthase | 2 Phosphatidylglycerol (12-methyltridecanoyl, iso-C14) <-> cardiolipin (12-methyl-tridecanoyl, iso-C14) + Glycerol | cytoplasm | 2.7.8.- | CR65_RS0126310 or CR65_RS0110565 or CR65_RS0108895 or CR65_RS0116625 | -
CLPNSI15: isopentadecanoyl-cardiolipin synthase | 2 Phosphatidylglycerol (13-methyltetradecanoyl, iso-C15) <-> cardiolipin (13-methyl-tetradecanoyl, iso-C15) + Glycerol | cytoplasm | 2.7.8.- | CR65_RS0108895 or CR65_RS0110565 or CR65_RS0126310 or CR65_RS0116625 | -
CLPNSI16: isohexadecanoyl-cardiolipin synthase | 2 Phosphatidylglycerol (14-methylpentadecanoyl, iso-C16) <-> cardiolipin (14-methyl-pentadecanoyl, iso-C16) + Glycerol | cytoplasm | 2.7.8.- | CR65_RS0110565 or CR65_RS0126310 or CR65_RS0108895 or CR65_RS0116625 | -
CLPNSI17: isoheptadecanoyl-cardiolipin synthase | 2 Phosphatidylglycerol (15-methyl-hexadecanoyl, iso-C17) <-> cardiolipin (15-methyl-hexadecanoyl, iso-C17) + Glycerol | cytoplasm | 2.7.8.- | CR65_RS0110565 or CR65_RS0126310 or CR65_RS0108895 or CR65_RS0116625 | -
GLYK: Glycerol Kinase | ATP + Glycerol -> ADP + Glycerol 3-phosphate + H+ | cytoplasm | 2.7.1.30 | CR65_RS0110235 or CR65_RS0110220 | -
G3PAT120: glycerol-3-phosphate acyltransferase (C12:0) | Dodecanoyl-ACP (n-C12:0ACP) + Glycerol 3-phosphate -> 1-acyl-sn-glycerol 3-phosphate(2-) + acyl carrier protein | cytoplasm | 2.3.1.15 | CR65_RS0120235 or (CR65_RS0114180 and CR65_RS0116135) | -
AGPAT120: 1-tetradecanoyl-sn-glycerol 3-phosphate O-acyltransferase (n-C12:0) | 1-acyl-sn-glycerol 3-phosphate(2-) + Dodecanoyl-ACP (n-C12:0ACP) -> acyl carrier protein + 1,2-didodecanoyl-sn-glycerol 3-phosphate | cytoplasm | 2.3.1.51 | CR65_RS0111490 or CR65_RS0114990 or CR65_RS0116685 or CR65_RS0104865 | -
DASYN120: CDP-diacylglycerol synthetase (n-C12:0) | CTP + H+ + 1,2-didodecanoyl-sn-glycerol 3-phosphate -> CDP-1,2-didodecanoylglycerol + Diphosphate | cytoplasm | 2.7.7.41 | CR65_RS0120345 or CR65_RS0104860 | -
PGSA120: Phosphatidylglycerol synthase (n-C12:0) | CDP-1,2-didodecanoylglycerol + Glycerol 3-phosphate -> CMP + H+ + Phosphatidylglycerophosphate (didodecanoyl, n-C12:0) | cytoplasm | 2.7.8.5 | CR65_RS0107280 or CR65_RS0104885 | -
PGPP120: phosphatidylglycerol phosphate phosphatase (n-C14:0) | H2O + Phosphatidylglycerophosphate (didodecanoyl, n-C12:0) -> Phosphatidylglycerol (didodecanoyl, n-C12:0) + phosphate | cytoplasm | 3.1.3.27 | CR65_RS0126770 | -
PSSA120: Phosphatidylserine syntase (n-C12:0) | CDP-1,2-didodecanoylglycerol + L-serine -> CMP + H+ + phosphatidylserine (didodecanoyl, n-C12:0) | cytoplasm | 2.7.8.8 | CR65_RS0122800 | -
PSD120: Phosphatidylserine decarboxylase (n-C12:0) | H+ + phosphatidylserine (didodecanoyl, n-C12:0) -> CO2 + phosphatidylethanolamine (didodecanoyl, n-C12:0) | cytoplasm | 4.1.1.65 | CR65_RS0124175 | -
LPLIPAL1A120: Lysophospholipase L1 (2-acylglycerophosphotidate, n-C12:0) | 1-acyl-sn-glycerol 3-phosphate(2-) + H2O -> laurate + Glycerol 3-phosphate + H+ | cytoplasm | 3.1.1.5 | CR65_RS0114725 or CR65_RS0107665 | -
G3PAT140: glycerol-3-phosphate acyltransferase (C14:0) | Glycerol 3-phosphate + Myristoyl-ACP (n-C14:0ACP) -> 1-tetradecanoyl-sn-glycerol 3-phosphate + acyl carrier protein | cytoplasm | 2.3.1.15 | CR65_RS0120235 or (CR65_RS0114180 and CR65_RS0116135) | -
AGPAT140: 1-tetradecanoyl-sn-glycerol 3-phosphate O-acyltransferase (n-C14:0) | 1-tetradecanoyl-sn-glycerol 3-phosphate + Myristoyl-ACP (n-C14:0ACP) -> acyl carrier protein + 1,2-ditetradecanoyl-sn-glycerol 3-phosphate | cytoplasm | 2.3.1.51 | CR65_RS0104865 or CR65_RS0114990 or CR65_RS0116685 or CR65_RS0111490 | -
LPLIPAL1A140: Lysophospholipase L1 (2-acylglycerophosphotidate, n-C14:0) | 1-tetradecanoyl-sn-glycerol 3-phosphate + H2O -> Glycerol 3-phosphate + H+ + tetradecanoate (n-C14:0) | cytoplasm | 3.1.1.5 | CR65_RS0114725 or CR65_RS0107665 | -
G3PAT141: glycerol-3-phosphate acyltransferase (C14:1) | Glycerol 3-phosphate + cis-tetradec-7-enoyl-[acyl-carrier protein] (n-C14:1) -> 1-tetradec-7-enoyl-sn-glycerol 3-phosphate + acyl carrier protein | cytoplasm | 2.3.1.15 | CR65_RS0120235 or (CR65_RS0114180 and CR65_RS0116135) | -
AGPAT141: 1-tetradec-7-enoyl-sn-glycerol 3-phosphate O-acyltransferase (n-C14:1) | 1-tetradec-7-enoyl-sn-glycerol 3-phosphate + cis-tetradec-7-enoyl-[acyl-carrier protein] (n-C14:1) -> acyl carrier protein + 1,2-ditetradec-7-enoyl-sn-glycerol 3-phosphate | cytoplasm | 2.3.1.51 | CR65_RS0114990 or CR65_RS0116685 or CR65_RS0104865 or CR65_RS0111490 | -
DASYN141: CDP-diacylglycerol synthetase (n-C14:1) | CTP + H+ + 1,2-ditetradec-7-enoyl-sn-glycerol 3-phosphate -> CDP-1,2-ditetradec-7-enoylglycerol + Diphosphate | cytoplasm | 2.7.7.41 | CR65_RS0120345 or CR65_RS0104860 | -
PGSA141: Phosphatidylglycerol synthase (n-C14:1) | CDP-1,2-ditetradec-7-enoylglycerol + Glycerol 3-phosphate -> CMP + H+ + Phosphatidylglycerophosphate (ditetradec-7-enoyl, n-C14:1) | cytoplasm | 2.7.8.5 | CR65_RS0104885 or CR65_RS0107280 | -
PGPP141: phosphatidylglycerol phosphate phosphatase (n-C14:1) | H2O + Phosphatidylglycerophosphate (ditetradec-7-enoyl, n-C14:1) -> Phosphatidylglycerol (ditetradec-7-enoyl, n-C14:1) + phosphate | cytoplasm | 3.1.3.27 | CR65_RS0126770 | -
PSSA141: Phosphatidylserine syntase (n-C14:1) | CDP-1,2-ditetradec-7-enoylglycerol + L-serine -> CMP + H+ + phosphatidylserine (ditetradec-7-enoyl, n-C14:1) | cytoplasm | 2.7.8.8 | CR65_RS0122800 | -
PSD141: Phosphatidylserine decarboxylase (n-C14:1) | H+ + phosphatidylserine (ditetradec-7-enoyl, n-C14:1) -> CO2 + phosphatidylethanolamine (ditetradec-7-enoyl, n-C14:1) | cytoplasm | 4.1.1.65 | CR65_RS0124175 | -
LPLIPAL1A141: Lysophospholipase L1 (2-acylglycerophosphotidate, n-C14:1) | 1-tetradec-7-enoyl-sn-glycerol 3-phosphate + H2O -> Glycerol 3-phosphate + H+ + tetradecenoate (n-C14:1) | cytoplasm | 3.1.1.5 | CR65_RS0107665 or CR65_RS0114725 | -
G3PAT160: glycerol-3-phosphate acyltransferase (C16:0) | Glycerol 3-phosphate + Palmitoyl-ACP (n-C16:0ACP) -> 1-hexadecanoyl-sn-glycerol 3-phosphate + acyl carrier protein | cytoplasm | 2.3.1.15 | CR65_RS0120235 or (CR65_RS0116135 and CR65_RS0114180) | -
ACOAAGPAT160: palmitoyl-1-acylglycerol-3-phosphate O-acyltransferase | 1-hexadecanoyl-sn-glycerol 3-phosphate + Palmitoyl-CoA (n-C16:0CoA) -> CoA + 1,2-dihexadecanoyl-sn-glycerol 3-phosphate | cytoplasm | 2.3.1.51 | CR65_RS0104865 or CR65_RS0114990 or CR65_RS0116685 or CR65_RS0111490 | -
DASYN160: CDP-diacylglycerol synthetase (n-C16:0) | CTP + H+ + 1,2-dihexadecanoyl-sn-glycerol 3-phosphate -> CDP-1,2-dihexadecanoylglycerol + Diphosphate | cytoplasm | 2.7.7.41 | CR65_RS0104860 or CR65_RS0120345 | -
PGSA160: Phosphatidylglycerol synthase (n-C16:0) | CDP-1,2-dihexadecanoylglycerol + Glycerol 3-phosphate -> CMP + H+ + Phosphatidylglycerophosphate (dihexadecanoyl, n-C16:0) | cytoplasm | 2.7.8.5 | CR65_RS0104885 or CR65_RS0107280 | -
PGPP160: phosphatidylglycerol phosphate phosphatase (n-C16:0) | H2O + Phosphatidylglycerophosphate (dihexadecanoyl, n-C16:0) -> Phosphatidylglycerol (dihexadecanoyl, n-C16:0) + phosphate | cytoplasm | 3.1.3.27 | CR65_RS0126770 | -
PSSA160: Phosphatidylserine syntase (n-C16:0) | CDP-1,2-dihexadecanoylglycerol + L-serine -> CMP + H+ + phosphatidylserine (dihexadecanoyl, n-C16:0) | cytoplasm | 2.7.8.8 | CR65_RS0122800 | -
PSD160: Phosphatidylserine decarboxylase (n-C16:0) | H+ + phosphatidylserine (dihexadecanoyl, n-C16:0) -> CO2 + phosphatidylethanolamine (dihexadecanoyl, n-C16:0) | cytoplasm | 4.1.1.65 | CR65_RS0124175 | -
AGPAT160: 1-hexadecanoyl-sn-glycerol 3-phosphate O-acyltransferase (n-C16:0) | 1-hexadecanoyl-sn-glycerol 3-phosphate + Palmitoyl-ACP (n-C16:0ACP) -> acyl carrier protein + 1,2-dihexadecanoyl-sn-glycerol 3-phosphate | cytoplasm | 2.3.1.51 | CR65_RS0111490 or CR65_RS0104865 or CR65_RS0116685 or CR65_RS0114990 | -
LPLIPAL1A160: Lysophospholipase L1 (2-acylglycerophosphotidate, n-C16:0) | 1-hexadecanoyl-sn-glycerol 3-phosphate + H2O -> Glycerol 3-phosphate + H+ + Hexadecanoate (n-C16:0) | cytoplasm | 3.1.1.5 | CR65_RS0107665 or CR65_RS0114725 | -
G3PAT161: glycerol-3-phosphate acyltransferase (C16:1) | Glycerol 3-phosphate + cis-hexadec-9-enoyl-[acyl-carrier protein] (n-C16:1) -> 1-hexadec-9-enoyl-sn-glycerol 3-phosphate + acyl carrier protein | cytoplasm | 2.3.1.15 | CR65_RS0120235 or (CR65_RS0114180 and CR65_RS0116135) | -
AGPAT161: 1-hexadec-7-enoyl-sn-glycerol 3-phosphate O-acyltransferase (n-C16:1) | 1-hexadec-9-enoyl-sn-glycerol 3-phosphate + cis-hexadec-9-enoyl-[acyl-carrier protein] (n-C16:1) -> acyl carrier protein + 1,2-dihexadec-9-enoyl-sn-glycerol 3-phosphate | cytoplasm | 2.3.1.51 | CR65_RS0111490 or CR65_RS0114990 or CR65_RS0116685 or CR65_RS0104865 | -
DASYN161: CDP-diacylglycerol synthetase (n-C16:1) | CTP + H+ + 1,2-dihexadec-9-enoyl-sn-glycerol 3-phosphate -> CDP-1,2-dihexadec-9-enoylglycerol + Diphosphate | cytoplasm | 2.7.7.41 | CR65_RS0120345 or CR65_RS0104860 | -
PGSA161: Phosphatidylglycerol synthase (n-C16:1) | CDP-1,2-dihexadec-9-enoylglycerol + Glycerol 3-phosphate -> CMP + H+ + Phosphatidylglycerophosphate (dihexadec-9-enoyl, n-C16:1) | cytoplasm | 2.7.8.5 | CR65_RS0107280 or CR65_RS0104885 | -
PGPP161: phosphatidylglycerol phosphate phosphatase (n-C16:1) | H2O + Phosphatidylglycerophosphate (dihexadec-9-enoyl, n-C16:1) -> Phosphatidylglycerol (dihexadec-9-enoyl, n-C16:1) + phosphate | cytoplasm | 3.1.3.27 | CR65_RS0126770 | -
PSSA161: Phosphatidylserine syntase (n-C16:1) | CDP-1,2-dihexadec-9-enoylglycerol + L-serine -> CMP + H+ + phosphatidylserine (dihexadec-9-enoyl, n-C16:1) | cytoplasm | 2.7.8.8 | CR65_RS0122800 | -
PSD161: Phosphatidylserine decarboxylase (n-C16:1) | H+ + phosphatidylserine (dihexadec-9-enoyl, n-C16:1) -> CO2 + phosphatidylethanolamine (dihexadec-9enoyl, n-C16:1) | cytoplasm | 4.1.1.65 | CR65_RS0124175 | -
LPLIPAL1A161: Lysophospholipase L1 (2-acylglycerophosphotidate, n-C16:1) | 1-hexadec-9-enoyl-sn-glycerol 3-phosphate + H2O -> Glycerol 3-phosphate + H+ + Hexadecenoate (n-C16:1) | cytoplasm | 3.1.1.5 | CR65_RS0107665 or CR65_RS0114725 | -
G3PAT180: glycerol-3-phosphate acyltransferase (C18:0) | Glycerol 3-phosphate + Octadecanoyl-ACP (n-C18:0ACP) -> 1-octadecanoyl-sn-glycerol 3-phosphate + acyl carrier protein | cytoplasm | 2.3.1.15 | CR65_RS0120235 or (CR65_RS0114180 and CR65_RS0116135) | -
ACOAAGPAT180: stearoyl-1-acylglycerol-3-phosphate O-acyltransferase | 1-octadecanoyl-sn-glycerol 3-phosphate + Stearoyl-CoA (n-C18:0CoA) -> CoA + 1,2-dioctadecanoyl-sn-glycerol 3-phosphate | cytoplasm | 2.3.1.51 | CR65_RS0104865 or CR65_RS0114990 or CR65_RS0116685 or CR65_RS0111490 | -
DASYN180: CDP-diacylglycerol synthetase (n-C18:0) | CTP + H+ + 1,2-dioctadecanoyl-sn-glycerol 3-phosphate -> CDP-1,2-dioctadecanoylglycerol + Diphosphate | cytoplasm | 2.7.7.41 | CR65_RS0120345 or CR65_RS0104860 | -
PGSA180: Phosphatidylglycerol synthase (n-C18:0) | CDP-1,2-dioctadecanoylglycerol + Glycerol 3-phosphate -> CMP + H+ + Phosphatidylglycerophosphate (dioctadecanoyl, n-C18:0) | cytoplasm | 2.7.8.5 | CR65_RS0104885 or CR65_RS0107280 | -
PGPP180: phosphatidylglycerol phosphate phosphatase (n-C18:0) | H2O + Phosphatidylglycerophosphate (dioctadecanoyl, n-C18:0) -> Phosphatidylglycerol (dioctadecanoyl, n-C18:0) + phosphate | cytoplasm | 3.1.3.27 | CR65_RS0126770 | -
PSSA180: Phosphatidylserine syntase (n-C18:0) | CDP-1,2-dioctadecanoylglycerol + L-serine -> CMP + H+ + phosphatidylserine (dioctadecanoyl, n-C18:0) | cytoplasm | 2.7.8.8 | CR65_RS0122800 | -
PSD180: Phosphatidylserine decarboxylase (n-C18:0) | H+ + phosphatidylserine (dioctadecanoyl, n-C18:0) -> CO2 + phosphatidylethanolamine (dioctadecanoyl, n-C18:0) | cytoplasm | 4.1.1.65 | CR65_RS0124175 | -
AGPAT180: 1-octadecanoyl-sn-glycerol 3-phosphate O-acyltransferase (n-C18:0) | 1-octadecanoyl-sn-glycerol 3-phosphate + Octadecanoyl-ACP (n-C18:0ACP) -> acyl carrier protein + 1,2-dioctadecanoyl-sn-glycerol 3-phosphate | cytoplasm | 2.3.1.51 | CR65_RS0111490 or CR65_RS0104865 or CR65_RS0114990 or CR65_RS0116685 | -
LPLIPAL1A180: Lysophospholipase L1 (2-acylglycerophosphotidate, n-C18:0) | 1-octadecanoyl-sn-glycerol 3-phosphate + H2O -> Glycerol 3-phosphate + H+ + octadecanoate (n-C18:0) | cytoplasm | 3.1.1.5 | CR65_RS0107665 or CR65_RS0114725 | -
G3PAT181: glycerol-3-phosphate acyltransferase (C18:1) | Glycerol 3-phosphate + cis-octadec-11-enoyl-[acyl-carrier protein] (n-C18:1) -> 1-octadec-11-enoyl-sn-glycerol 3-phosphate + acyl carrier protein | cytoplasm | 2.3.1.15 | CR65_RS0120235 or (CR65_RS0116135 and CR65_RS0114180) | -
AGPAT181: 1-octadec-7-enoyl-sn-glycerol 3-phosphate O-acyltransferase (n-C18:1) | 1-octadec-11-enoyl-sn-glycerol 3-phosphate + cis-octadec-11-enoyl-[acyl-carrier protein] (n-C18:1) -> acyl carrier protein + 1,2-dioctadec-11-enoyl-sn-glycerol 3-phosphate | cytoplasm | 2.3.1.51 | CR65_RS0111490 or CR65_RS0114990 or CR65_RS0116685 or CR65_RS0104865 | -
DASYN181: CDP-diacylglycerol synthetase (n-C18:1) | CTP + H+ + 1,2-dioctadec-11-enoyl-sn-glycerol 3-phosphate -> CDP-1,2-dioctadec-11-enoylglycerol + Diphosphate | cytoplasm | 2.7.7.41 | CR65_RS0120345 or CR65_RS0104860 | -
PGSA181: Phosphatidylglycerol synthase (n-C18:1) | CDP-1,2-dioctadec-11-enoylglycerol + Glycerol 3-phosphate -> CMP + H+ + Phosphatidylglycerophosphate (dioctadec-11-enoyl, n-C18:1) | cytoplasm | 2.7.8.5 | CR65_RS0104885 or CR65_RS0107280 | -
PGPP181: phosphatidylglycerol phosphate phosphatase (n-C18:1) | H2O + Phosphatidylglycerophosphate (dioctadec-11-enoyl, n-C18:1) -> Phosphatidylglycerol (dioctadec-11-enoyl, n-C18:1) + phosphate | cytoplasm | 3.1.3.27 | CR65_RS0126770 | -
PSSA181: Phosphatidylserine syntase (n-C18:1) | CDP-1,2-dioctadec-11-enoylglycerol + L-serine -> CMP + H+ + phosphatidylserine (dioctadec-11-enoyl, n-C18:1) | cytoplasm | 2.7.8.8 | CR65_RS0122800 | -
PSD181: Phosphatidylserine decarboxylase (n-C18:1) | H+ + phosphatidylserine (dioctadec-11-enoyl, n-C18:1) -> CO2 + phosphatidylethanolamine (dioctadec-11-enoyl, n-C18:1) | cytoplasm | 4.1.1.65 | CR65_RS0124175 | -
LPLIPAL1A181: Lysophospholipase L1 (2-acylglycerophosphotidate, n-C18:1) | 1-octadec-11-enoyl-sn-glycerol 3-phosphate + H2O -> Glycerol 3-phosphate + H+ + octadecenoate (n-C18:1) | cytoplasm | 3.1.1.5 | CR65_RS0107665 or CR65_RS0114725 | -
G3PATAI15: anteisopentadecanoyl-glycerol-3-phosphate O-acyltransferase | fa4coa,Anteiso-C15:0 CoA Anteisopentadecanoyl-CoA + Glycerol 3-phosphate + H+ -> 1-anteisopentadecanoyl-sn-glycerol 3-phosphate (12-methyl-tetradecanoyl, anteiso-C15) + CoA | cytoplasm | 2.3.1.15 | CR65_RS0120235 or (CR65_RS0114180 and CR65_RS0116135) | -
ACOAAGPATAI15: anteisopentadecanoyl-1-acylglycerol-3-phosphate O-acyltransferase | 1-anteisopentadecanoyl-sn-glycerol 3-phosphate (12-methyl-tetradecanoyl, anteiso-C15) + fa4coa,Anteiso-C15:0 CoA Anteisopentadecanoyl-CoA -> CoA + H+ + 1,2-dianteisopentadecanoyl-sn-glycerol 3-phosphate (12-methyl-tetradecanoyl, anteiso-C15) | cytoplasm | 2.3.1.51 | CR65_RS0114990 or CR65_RS0116685 or CR65_RS0104865 or CR65_RS0111490 | -
DASYNAI15: anteisopentadecanoyl-phosphatidate cytidylyltransferase | CTP + H+ + 1,2-dianteisopentadecanoyl-sn-glycerol 3-phosphate (12-methyl-tetradecanoyl, anteiso-C15) -> CDP-1,2-dianteisopentadecanoylglycerol (12-methyl-tetradecanoyl, anteiso-C15) + Diphosphate | cytoplasm | 2.7.7.41 | CR65_RS0120345 or CR65_RS0104860 | -
PGSAAI15: anteisopentadecanoyl-CDPdiacylglycerolsn-glycerol-3-phosphate 3-phosphatidyltransferase | CDP-1,2-dianteisopentadecanoylglycerol (12-methyl-tetradecanoyl, anteiso-C15) + Glycerol 3-phosphate -> CMP + H+ + Phosphatidylglycerophosphate (12-methyl-tetradecanoyl, anteiso-C15) | cytoplasm | 2.7.8.5 | CR65_RS0104885 or CR65_RS0107280 | -
PGPPAI15: anteisopentadecanoyl-Phosphatidylglycerophosphate phosphohydrolase | H2O + Phosphatidylglycerophosphate (12-methyl-tetradecanoyl, anteiso-C15) -> Phosphatidylglycerol (12-methyl-tetradecanoyl, anteiso-C15) + phosphate | cytoplasm | 3.1.3.27 | CR65_RS0126770 | -
PSSAAI15: anteisopentadecanoyl-CDPdiacylglycerol-serine O-phosphatidyltransferase | CDP-1,2-dianteisopentadecanoylglycerol (12-methyl-tetradecanoyl, anteiso-C15) + L-serine -> CMP + H+ + Phosphatidylserine (12-methyl-tetradecanoyl, anteiso-C15) | cytoplasm | 2.7.8.8 | CR65_RS0122800 | -
PSDAI15: anteisopentadecanoyl-phosphatidylserine decarboxylase | H+ + Phosphatidylserine (12-methyl-tetradecanoyl, anteiso-C15) -> CO2 + Phosphatidylethanolamine (12-methyl-tetradecanoyl, anteiso-C15) | cytoplasm | 4.1.1.65 | CR65_RS0124175 | -
G3PATAI17: anteisoheptadecanoyl-glycerol-3-phosphate O-acyltransferase | fa12coa,Anteiso-C17:0 CoA Anteisoheptadecanoyl-CoA + Glycerol 3-phosphate -> 1-anteisoheptadecanoyl-sn-glycerol 3-phosphate (14-methyl-hexadecanoyl, anteiso-C17) + CoA | cytoplasm | 2.3.1.15 | CR65_RS0120235 or (CR65_RS0116135 and CR65_RS0114180) | -
ACOAAGPATAI17: anteisoheptadecanoyl-1-acylglycerol-3-phosphate O-acyltransferase | 1-anteisoheptadecanoyl-sn-glycerol 3-phosphate (14-methyl-hexadecanoyl, anteiso-C17) + fa12coa,Anteiso-C17:0 CoA Anteisoheptadecanoyl-CoA -> CoA + 1,2-dianteisoheptadecanoyl-sn-glycerol 3-phosphate (14-methyl-hexadecanoyl, anteiso-C17) | cytoplasm | 2.3.1.51 | CR65_RS0104865 or CR65_RS0114990 or CR65_RS0116685 or CR65_RS0111490 | -
DASYNAI17: anteisoheptadecanoyl-phosphatidate cytidylyltransferase | CTP + H+ + 1,2-dianteisoheptadecanoyl-sn-glycerol 3-phosphate (14-methyl-hexadecanoyl, anteiso-C17) -> CDP-1,2-dianteisoheptadecanoylglycerol (14-methyl-hexadecanoyl, anteiso-C17) + Diphosphate | cytoplasm | 2.7.7.41 | CR65_RS0120345 or CR65_RS0104860 | -
PGSAAI17: anteisoheptadecanoyl-CDPdiacylglycerolsn-glycerol-3-phosphate 3-phosphatidyltransferase | CDP-1,2-dianteisoheptadecanoylglycerol (14-methyl-hexadecanoyl, anteiso-C17) + Glycerol 3-phosphate -> CMP + H+ + Phosphatidylglycerophosphate (14-methyl-hexadecanoyl, anteiso-C17) | cytoplasm | 2.7.8.5 | CR65_RS0104885 or CR65_RS0107280 | -
PGPPAI17: anteisoheptadecanoyl-Phosphatidylglycerophosphate phosphohydrolase | H2O + Phosphatidylglycerophosphate (14-methyl-hexadecanoyl, anteiso-C17) -> Phosphatidylglycerol (14-methyl-hexadecanoyl, anteiso-C17) + phosphate | cytoplasm | 3.1.3.27 | CR65_RS0126770 | -